L-homocysteine biosynthesis in Chloracidobacterium thermophilum B

Class: Amino-acid biosynthesis. Proteins placed by automatic annotation (unreviewed entries).

Sub-pathway: L-homocysteine from S-adenosyl-L-homocysteine
Step 1 of 1: adenosylhomocysteinase (EC 3.13.2.1). Genes: ahcY (Cabther_A0566, G2LEA4)
  S-adenosyl-L-homocysteine + H2O = L-homocysteine + adenosine [RHEA:21708]
